Organism: Mycobacteroides franklinii. Proteins placed by automatic annotation (unreviewed entries).

Sub-pathway: 4-amino-2-methyl-5-diphosphomethylpyrimidine from 5-amino-1-(5-phospho-D-ribosyl)imidazole
Step 2 of 3: hydroxymethylpyrimidine kinase (EC 2.7.1.49); phosphooxymethylpyrimidine kinase (EC 2.7.4.7). Genes: thiD (CCUG63697_02480, A0A4R8R474)
  4-amino-5-hydroxymethyl-2-methylpyrimidine + ATP = 4-amino-2-methyl-5-(phosphooxymethyl)pyrimidine + ADP + H(+) [RHEA:23096]
  4-amino-2-methyl-5-(phosphooxymethyl)pyrimidine + ATP = 4-amino-2-methyl-5-(diphosphooxymethyl)pyrimidine + ADP [RHEA:19893]

Sub-pathway: thiamine phosphate from 4-amino-2-methyl-5-diphosphomethylpyrimidine and 4-methyl-5-(2-phosphoethyl)-thiazole
Step 1 of 1: thiamine phosphate synthase (EC 2.5.1.3). Genes: thiE (CCUG63697_02500, A0A4R8R491)
  2-[(2R,5Z)-2-carboxy-4-methylthiazol-5(2H)-ylidene]ethyl phosphate + 4-amino-2-methyl-5-(diphosphooxymethyl)pyrimidine + 2 H(+) = thiamine phosphate + CO2 + diphosphate [RHEA:47844]
  4-methyl-5-(2-phosphooxyethyl)-thiazole + 4-amino-2-methyl-5-(diphosphooxymethyl)pyrimidine + H(+) = thiamine phosphate + diphosphate [RHEA:22328]
  2-(2-carboxy-4-methylthiazol-5-yl)ethyl phosphate + 4-amino-2-methyl-5-(diphosphooxymethyl)pyrimidine + 2 H(+) = thiamine phosphate + CO2 + diphosphate [RHEA:47848]

Sub-pathway: thiamine diphosphate from thiamine phosphate
Step 1 of 1: thiamine-phosphate kinase (EC 2.7.4.16). Genes: thiL (CCUG63697_01533, A0A4R8R1L9)
  thiamine phosphate + ATP = thiamine diphosphate + ADP [RHEA:15913]

Not placed at a step:
Member: glycine oxidase (EC 1.4.3.19). Genes: hcnC (CCUG63697_02499, A0A4R8R4S7)
  glycine + O2 + H2O = glyoxylate + H2O2 + NH4(+) [RHEA:11532]
Member: phosphomethylpyrimidine synthase (EC 4.1.99.17). Genes: thiC (CCUG63697_02479, A0A4R8R4Q0)
  5-amino-1-(5-phospho-beta-D-ribosyl)imidazole + S-adenosyl-L-methionine = 4-amino-2-methyl-5-(phosphooxymethyl)pyrimidine + CO + 5'-deoxyadenosine + formate + L-methionine + 3 H(+) [RHEA:24840]
Member: thiazole synthase (EC 2.8.1.10). Genes: thiG (CCUG63697_02497, A0A4R8R4A6)
  [ThiS sulfur-carrier protein]-C-terminal-Gly-aminoethanethioate + 2-iminoacetate + 1-deoxy-D-xylulose 5-phosphate = [ThiS sulfur-carrier protein]-C-terminal Gly-Gly + 2-[(2R,5Z)-2-carboxy-4-methylthiazol-5(2H)-ylidene]ethyl phosphate + 2 H2O + H(+) [RHEA:26297]

Pathway: thiamine diphosphate biosynthesis (cofactor biosynthesis) in Mycobacteroides franklinii.
